One subsystem of Path2Models BMID000000140658, a genome-scale metabolic model of Plasmodium vivax (strain Salvador I): 1 reaction and 4 genes.
The model assigns no subsystems; reactions are grouped by the KEGG pathway of their KEGG reaction, so a group may be only a fragment of its pathway. Arrows are two-way because the pipeline did not curate directions.

1. L-glutamate:NAD+ oxidoreductase (deaminating), EC 1.4.1.2, 1.4.1.3, 1.4.1.4
   H2O + NAD(+) + L-glutamate <-> H(+) + NADH(2-) + NH4(+) + 2-oxoglutarate  (intracellular)
   Genes: PVX_093640 or PVX_085005 or PVX_085625 or PVX_084770
   KEGG R00243

Genes: PVX_093640, PVX_085005, PVX_085625, PVX_084770

Subsystem: Taurine and hypotaurine metabolism